Organism: Mariniblastus fucicola FC18, genome GCF_008087665.1 (Planctomycetota); 1 of 4 orthologous groups of one pathway present.

- TamB, Autotransporter translocation and assembly protein TamB (COG2911): MFFC18_RS14140 (WP_075085951.1, 1509 aa)
Not found in this genome: FhaC (COG2831), Hia (COG5295), EstA (COG5571)

Pathway or system: Type V secretion system.
